Mitophagy - animal - Aethina tumida (small hive beetle)
KEGG pathway atd04137
Organism: Aethina tumida (small hive beetle) (Eukaryotes > Animals > Insects > Coleoptera)
The steps and any description are KEGG's general ones. This genome's genes are matched to them by orthology.
Class: Cellular Processes > Transport and catabolism

## Interactions and regulation (reference wiring, genes placed by orthology)
- 109594826 [AMFR] activates the complex of RpL40 group (RpL40, RpS27A, Ubi-p63E, 109596552 [UBB_C]) + Marf group (Marf, Miro, Tom70, 109596681 [FKBP8], 109605625 [FKBP8], 109606942 [FKBP8], 109606946 [FKBP8]) by ubiquitination.
- Smurf activates the complex of RpL40 group + Marf group by ubiquitination.
- 109594479 [MARCH5] activates the complex of RpL40 group + Marf group by ubiquitination.
- 109602065 [AMBRA1] activates Pink1 and HUWE1.
- HUWE1 activates the complex of RpL40 group + Marf group by ubiquitination.
- The complex of Pink1 + Tom40 + Tom70 + 109600550 [TOM20] + Tom7 activates 109593889 [SIAH1] group (109593889 [SIAH1], 109596168 [SIAH1], 109596707 [SIAH1], 109597208 [SIAH1], 109597271 [SIAH1], 109597692 [SIAH1], 109598097 [SIAH1], 109598289 [SIAH1], 109598822 [SIAH1], 109601092 [SIAH1], 109601105 [SIAH1], 109601589 [SIAH1], 109601960 [SIAH1], 109606331 [SIAH1], 126265302 [SIAH1], 126265566 [SIAH1], 126265583 [SIAH1], 126265685 [SIAH1]), 109595572 [ARIH1]/109609446 [ARIH1] and 109607560 [BECN].
- The complex of Pink1 + Tom40 + Tom70 + 109600550 [TOM20] + Tom7 activates park by phosphorylation.
- 109595572 [ARIH1]/109609446 [ARIH1] activates the complex of RpL40 group + Marf group by ubiquitination.
- 109593889 [SIAH1] group activates the complex of RpL40 group + Marf group by ubiquitination.
- park activates the complex of RpL40 group + Marf group by ubiquitination.
- park inhibits Marf.
- Marf binds Opa1.
- Mul1 activates the complex of RpL40 group + Marf group by ubiquitination.
- IKKepsilon/126266164 [TBK1] activates 109608954 [CALCOCO2] by phosphorylation.
- 109608954 [CALCOCO2] binds 109600899 [GABARAP]/109606025 [MAP1LC].
- Usp30 inhibits Marf group.
- Marf group binds 109608954 [CALCOCO2].
- BNIP3 binds 109600899 [GABARAP]/109606025 [MAP1LC].
- Ras85D/Ras64B indirectly activates sima.
- sima induces expression of BNIP3.
- bsk activates Jra by phosphorylation.
- 109596681 [FKBP8] group (109596681 [FKBP8], 109605625 [FKBP8], 109606942 [FKBP8], 109606946 [FKBP8]) binds 109600899 [GABARAP]/109606025 [MAP1LC].
- Mul1 binds 109600899 [GABARAP]/109606025 [MAP1LC].
- 109598435 [SAM50] binds 109600899 [GABARAP]/109606025 [MAP1LC].
- 109602594 [PHB2] binds 109600899 [GABARAP]/109606025 [MAP1LC].
- 109594954 [MTX] binds 109600899 [GABARAP]/109606025 [MAP1LC].
- Rabex-5 activates Rab5.
- The complex of Mon1 + Ccz1 activates Rab7.
- park indirectly activates Mitf.
- 109601472 [FIS1]/109601973 [FIS1] activates Tbc1d15-17.
- Tbc1d15-17 activates Rab7.

## Genes
- RpL40 (109598178): ubiquitin-60S ribosomal protein L40 [K02927]
- RpS27A (109596631): ubiquitin-40S ribosomal protein S27a [K02977]
- 109600591: casein kinase II subunit alpha isoform X2 [K03097; EC 2.7.11.1]
- CkIIalpha (109604585): casein kinase II subunit alpha isoform X1 [K03097; EC 2.7.11.1]
- CkIIbeta (109594429): casein kinase II subunit beta [K03115]
- bsk (109597490): stress-activated protein kinase JNK isoform X1 [K04440; EC 2.7.11.24]
- Jra (109593897): transcription factor JunD [K04448]
- 109593889: uncharacterized protein LOC109593889 [K04506; EC 2.3.2.27]
- 109596168: E3 ubiquitin-protein ligase sina-like [K04506; EC 2.3.2.27]
- 109596707: E3 ubiquitin-protein ligase sina isoform X1 [K04506; EC 2.3.2.27]
- 109597208: E3 ubiquitin-protein ligase SIAH1A-like [K04506; EC 2.3.2.27]
- 109597271: E3 ubiquitin-protein ligase Siah1-like [K04506; EC 2.3.2.27]
- 109597692: E3 ubiquitin-protein ligase siah-1 [K04506; EC 2.3.2.27]
- 109598097: E3 ubiquitin-protein ligase SIAH1A [K04506; EC 2.3.2.27]
- 109598289: uncharacterized protein LOC109598289 isoform X2 [K04506; EC 2.3.2.27]
- 109598822: E3 ubiquitin-protein ligase sina [K04506; EC 2.3.2.27]
- 109601092: TNF receptor-associated factor family protein DDB_G0285149 [K04506; EC 2.3.2.27]
- 109601105: E3 ubiquitin-protein ligase sina [K04506; EC 2.3.2.27]
- 109601589: uncharacterized protein LOC109601589 [K04506; EC 2.3.2.27]
- 109601960: uncharacterized protein LOC109601960 [K04506; EC 2.3.2.27]
- 109606331: E3 ubiquitin-protein ligase Siah1-like [K04506; EC 2.3.2.27]
- 126265302: E3 ubiquitin-protein ligase SIAH1B-like [K04506; EC 2.3.2.27]
- 126265566: E3 ubiquitin-protein ligase SIAH1A-like [K04506; EC 2.3.2.27]
- 126265583: E3 ubiquitin-protein ligase SIAH1A-like [K04506; EC 2.3.2.27]
- 126265685: E3 ubiquitin-protein ligase SIAH1A-like [K04506; EC 2.3.2.27]
- park (109601762): E3 ubiquitin-protein ligase parkin isoform X1 [K04556; EC 2.3.2.31]
- Smurf (109609456): E3 ubiquitin-protein ligase SMURF2 [K04678; EC 2.3.2.26]
- IKKepsilon (109595698): serine/threonine-protein kinase TBK1 [K05410; EC 2.7.11.10]
- 126266164: serine/threonine-protein kinase TBK1-like [K05410; EC 2.7.11.10]
- Pink1 (109597734): serine/threonine-protein kinase Pink1, mitochondrial [K05688; EC 2.7.11.1]
- Src64B (109598793): tyrosine-protein kinase Src64B [K05704; EC 2.7.10.2]
- 109604702: tyrosine-protein kinase SRK3 [K05704; EC 2.7.10.2]
- Marf (109604288): mitofusin 2 [K06030; EC 3.6.5.-]
- 109598435: sorting and assembly machinery component 50 homolog [K07277]
- Ras85D (109602915): ras-like protein 1 [K07827]
- Ras64B (109594361): ras-like protein 2 [K07830]
- Miro (109595944): mitochondrial Rho GTPase 1 [K07870; EC 3.6.5.-]
- Rab5 (109601879): ras-related protein Rab-5B [K07888]
- Rab7 (109606565): ras-related protein Rab-7a isoform X2 [K07897; EC 3.6.5.2]
- sima (109594646): hypoxia-inducible factor 1 alpha [K08268]
- 109607560: beclin [K08334]
- 109600899: gamma-aminobutyric acid receptor-associated protein [K08341]
- Ubi-p63E (109595173): polyubiquitin-C isoform X1 [K08770]
- 109596552: polyubiquitin-C isoform X1 [K08770]
- foxo (109603279): forkhead box protein O3 [K09408]
- Mitf (109595078): microphthalmia-associated transcription factor [K09455]
- 109596681: peptidyl-prolyl cis-trans isomerase FKBP8-like [K09574; EC 5.2.1.8]
- 109605625: peptidyl-prolyl cis-trans isomerase FKBP8 [K09574; EC 5.2.1.8]
- 109606942: peptidyl-prolyl cis-trans isomerase FKBP8-like [K09574; EC 5.2.1.8]
- 109606946: peptidyl-prolyl cis-trans isomerase FKBP35-like [K09574; EC 5.2.1.8]
- 109606025: microtubule-associated protein 1 light chain [K10435]
- HUWE1 (109594711): E3 ubiquitin-protein ligase HUWE1 [K10592; EC 2.3.2.26]
- 109594826: E3 ubiquitin-protein ligase AMFR [K10636; EC 2.3.2.36]
- 109594479: E3 ubiquitin-protein ligase MARCHF5 [K10660; EC 2.3.2.27]
- Tom40 (109603990): mitochondrial import receptor subunit TOM40 homolog 1 [K11518]
- Usp30 (109608760): ubiquitin carboxyl-terminal hydrolase 30 homolog isoform X1 [K11851; EC 3.4.19.12]
- 109595572: E3 ubiquitin-protein ligase ariadne-1 [K11968; EC 2.3.2.31]
- 109609446: E3 ubiquitin-protein ligase ariadne-1-like isoform X1 [K11968; EC 2.3.2.31]
- TER94 (109594830): transitional endoplasmic reticulum ATPase TER94 [K13525]
- BNIP3 (109608299): BCL2/adenovirus E1B 19 kDa protein-interacting protein 3 [K15464]
- 109607350: serine/threonine-protein phosphatase Pgam5, mitochondrial-like isoform X1 [K15637; EC 3.1.3.16]
- Mul1 (109597656): mitochondrial E3 ubiquitin protein ligase 1 [K15688; EC 2.3.2.27]
- Opa1 (109601495): dynamin-like 120 kDa protein, mitochondrial isoform X2 [K17079; EC 3.6.5.5]
- 109602594: prohibitin-2 isoform X1 [K17081]
- Tom70 (109598176): mitochondrial import receptor subunit TOM70 [K17768]
- 109600550: mitochondrial import receptor subunit TOM20 homolog [K17770]
- Tom7 (109605779): mitochondrial import receptor subunit TOM7 homolog [K17771]
- 109594954: metaxin [K17776]
- Atg9 (109605945): autophagy-related protein 9 [K17907]
- 109601472: mitochondrial fission 1 protein-like [K17969]
- 109601973: mitochondrial fission 1 protein-like [K17969]
- 109602065: activating molecule in BECN1-regulated autophagy protein 1 [K17985]
- Rabex-5 (109600477): Rab5 GDP/GTP exchange factor [K20131]
- Tbc1d15-17 (109603661): TBC1 domain family member 15 [K20168]
- Mon1 (109595804): vacuolar fusion protein MON1 [K20195]
- 109608954: calcium-binding and coiled-coil domain-containing protein 2 [K21348]
- Ccz1 (109600926): vacuolar fusion protein CCZ1, animal type [K27045]
